Organism: Pyricularia grisea. Proteins placed by automatic annotation (unreviewed entries).

Sub-pathway: L-serine from 3-phospho-D-glycerate
Step 1 of 3: phosphoglycerate dehydrogenase (EC 1.1.1.95). Genes: PgNI_07624 (A0A6P8B1K7)
  (2R)-3-phosphoglycerate + NAD(+) = 3-phosphooxypyruvate + NADH + H(+) [RHEA:12641]
Step 1 of 3: phosphoglycerate dehydrogenase (EC 1.1.1.95); 2-oxoglutarate reductase (EC 1.1.1.399). Genes: PgNI_06005 (A0A6P8B4X4)
  (2R)-3-phosphoglycerate + NAD(+) = 3-phosphooxypyruvate + NADH + H(+) [RHEA:12641]
  (R)-2-hydroxyglutarate + NAD(+) = 2-oxoglutarate + NADH + H(+) [RHEA:49612]
Step 2 of 3: phosphoserine transaminase (EC 2.6.1.52). Genes: PgNI_06853 (A0A6P8B338)
  O-phospho-L-serine + 2-oxoglutarate = 3-phosphooxypyruvate + L-glutamate [RHEA:14329]
  4-(phosphooxy)-L-threonine + 2-oxoglutarate = (R)-3-hydroxy-2-oxo-4-phosphooxybutanoate + L-glutamate [RHEA:16573]

Not placed at a step:
Other members. Genes: PgNI_00337 (A0A6P8BJ65)

Pathway: L-serine biosynthesis (amino-acid biosynthesis) in Pyricularia grisea.
